One subsystem of EMBL GEMs bacterium JKG1, a genome-scale metabolic model of bacterium JKG1: 23 reactions and 19 genes.
The model file names no subsystems; reactions are grouped by the subsystem or pathway that their identifiers have in BiGG, VMH, KEGG or MetaCyc, so a group may be only a fragment of its pathway.

1. Calcium (Ca+2) transport out via proton antiport (periplasm)
   Calcium [cytosol] + H+ [periplasm] => H+ [cytosol] + Calcium [periplasm]
   Genes: WP_081752746.1

2. Calcium / sodium antiporter (1:1)
   Calcium [cytosol] + Sodium [periplasm] <=> Sodium [cytosol] + Calcium [periplasm]

3. FMNH2-dependent monooxygenase (methanesulfonate), EC 1.14.14.5
   Reduced FMN + Methanesulfonate + O2 => Formaldehyde + FMN + H+ + H2O + Sulfite  (cytosol)
   Genes: WP_025745971.1

4. Magnesium (Mg+2) ABC transporter (ubtake, periplasm), EC 3.6.3.2
   ATP [cytosol] + H2O [cytosol] + Magnesium [periplasm] => ADP [cytosol] + H+ [cytosol] + Magnesium [cytosol] + Phosphate [cytosol]
   Genes: WP_026369441.1 or WP_026369962.1 or WP_029214567.1

5. Manganese (Mn+2) transport out via proton antiport (periplasm)
   Mn2+ [cytosol] + H+ [periplasm] => H+ [cytosol] + Mn2+ [periplasm]
   Genes: WP_025746068.1 or WP_026369790.1

6. Molybdate transport via ABC system (periplasm), EC 3.6.3.29
   ATP [cytosol] + H2O [cytosol] + Molybdate [periplasm] => ADP [cytosol] + H+ [cytosol] + Molybdate [cytosol] + Phosphate [cytosol]
   Genes: WP_025746059.1 and WP_025746062.1 and WP_043097192.1

7. Ammonia reversible transport (periplasm)
   Ammonium [periplasm] <=> Ammonium [cytosol]
   Genes: none (spontaneous)

8. Nitrite transport in via proton symport, reversible (periplasm)
   H+ [periplasm] + Nitrite [periplasm] <=> H+ [cytosol] + Nitrite [cytosol]

9. O2 transport via diffusion (periplasm)
   O2 [periplasm] <=> O2 [cytosol]
   Genes: none (spontaneous)

10. Thiosulfate transport via ABC system (periplasm), EC 3.6.3.25
   ATP [cytosol] + H2O [cytosol] + Thiosulfate [periplasm] => ADP [cytosol] + H+ [cytosol] + Phosphate [cytosol] + Thiosulfate [cytosol]
   Genes: WP_025746059.1 and WP_025746062.1 and WP_043097192.1

11. Cobalt (Co+2) ABC transporter (periplasm)
   ATP [cytosol] + Co2+ [cytosol] + H2O [cytosol] => ADP [cytosol] + H+ [cytosol] + Phosphate [cytosol] + Co2+ [periplasm]
   Genes: WP_029214757.1

12. Cobalt II transport via ABC system periplasm I
   ATP [cytosol] + H2O [cytosol] + Co2+ [periplasm] => ADP [cytosol] + Co2+ [cytosol] + H+ [cytosol] + Phosphate [cytosol]

13. Cobalt (Co+2) transport out via proton antiport (periplasm)
   Co2+ [cytosol] + H+ [periplasm] => H+ [cytosol] + Co2+ [periplasm]
   Genes: WP_025746068.1 or WP_026369790.1

14. Cobalt transport in via permease (no H+)
   Co2+ [periplasm] => Co2+ [cytosol]

15. Iron (II) transport via ABC system (periplasm)
   ATP [cytosol] + H2O [cytosol] + Fe2+ [periplasm] => ADP [cytosol] + Fe2+ [cytosol] + H+ [cytosol] + Phosphate [cytosol]
   Genes: WP_029214871.1

16. Iron (Fe+2) transport out via proton antiport (periplasm)
   Fe2+ [cytosol] + H+ [periplasm] => H+ [cytosol] + Fe2+ [periplasm]
   Genes: WP_026369790.1

17. Ferroxidase, EC 1.16.3.1
   4 Fe2+ + 4 H+ + O2 => 4 Fe3+ + 2 H2O  (periplasm)
   Genes: WP_025745999.1

18. Potassium transport in via proton symport (periplasm)
   H+ [periplasm] + Potassium [periplasm] => H+ [cytosol] + Potassium [cytosol]
   Genes: WP_025745868.1 or WP_026369440.1

19. Potassium transport out via proton antiport (periplasm)
   Potassium [cytosol] + H+ [periplasm] => H+ [cytosol] + Potassium [periplasm]
   Genes: WP_029215698.1

20. Nickle (Ni+2) transport out via proton antiport (periplasm)
   Nickel [cytosol] + H+ [periplasm] => H+ [cytosol] + Nickel [periplasm]
   Genes: WP_025746068.1 or WP_026369790.1

21. Nickel transport via ABC system (uptake, periplasm), EC 3.6.3.24
   ATP [cytosol] + H2O [cytosol] + Nickel [periplasm] => ADP [cytosol] + H+ [cytosol] + Nickel [cytosol] + Phosphate [cytosol]
   Genes: WP_029214781.1 and WP_029214782.1 and WP_052343998.1

22. Zinc (Zn+2) transport out via proton antiport (periplasm)
   Zinc [cytosol] + H+ [periplasm] => H+ [cytosol] + Zinc [periplasm]
   Genes: WP_025746068.1 or WP_026369790.1

23. Zinc transport in via permease (no H+)
   Zinc [periplasm] => Zinc [cytosol]

Genes: WP_081752746.1, WP_029214757.1, WP_025746068.1, WP_026369790.1, WP_025745971.1, WP_029214871.1, WP_025745999.1, WP_025745868.1, WP_026369440.1, WP_029215698.1, WP_026369441.1, WP_026369962.1, WP_029214567.1, WP_025746059.1, WP_025746062.1, WP_043097192.1, WP_029214781.1, WP_029214782.1, WP_052343998.1

Subsystem: Inorganic Ion Transport and Metabolism